CTP biosynthesis via de novo pathway in Tamaricihabitans halophyticus

Class: Pyrimidine metabolism. Proteins placed by automatic annotation (unreviewed entries).

Sub-pathway: UDP from UMP (UMPK route)
Step 1 of 1: UMP kinase (EC 2.7.4.22). Genes: pyrH (EV191_106116, A0A4R2QQD8)
  UMP + ATP = UDP + ADP [RHEA:24400]

Sub-pathway: CTP from UDP
Step 2 of 2: CTP synthase (glutamine hydrolyzing) (EC 6.3.4.2). Genes: pyrG (EV191_13117, A0A4R2PTP3)
  UTP + L-glutamine + ATP + H2O = CTP + L-glutamate + ADP + phosphate + 2 H(+) [RHEA:26426]
  L-glutamine + H2O = L-glutamate + NH4(+) [RHEA:15889]
  UTP + NH4(+) + ATP = CTP + ADP + phosphate + 2 H(+) [RHEA:16597]
